# Aminoacyl-tRNA biosynthesis - Paracoccus tegillarcae
KEGG pathway paro00970
Organism: Paracoccus tegillarcae (Prokaryotes > Bacteria > Alphaproteobacteria > Paracoccus)
The steps and any description are KEGG's general ones. This genome's genes are matched to them by orthology.
Class: Genetic Information Processing > Translation

Reactions:
L-Tyrosine => L-Tyrosyl-tRNA(Tyr). ATP + L-Tyrosine + tRNA(Tyr) <=> AMP + Diphosphate + L-Tyrosyl-tRNA(Tyr) (R02918, EC 6.1.1.1). Catalysed by tyrosyl-tRNA synthetase: CUV01_17215.
L-Alanine => L-Alanyl-tRNA. ATP + L-Alanine + tRNA(Ala) <=> AMP + Diphosphate + L-Alanyl-tRNA (R03038, EC 6.1.1.7). Catalysed by alanyl-tRNA synthetase: CUV01_00810.
L-Arginine => L-Arginyl-tRNA(Arg). ATP + L-Arginine + tRNA(Arg) <=> AMP + Diphosphate + L-Arginyl-tRNA(Arg) (R03646, EC 6.1.1.19). Catalysed by arginyl-tRNA synthetase: CUV01_01215.
L-Asparaginyl-tRNA(Asn) => L-Aspartyl-tRNA(Asn). L-Asparaginyl-tRNA(Asn) + L-Glutamate + Orthophosphate + ADP <=> L-Aspartyl-tRNA(Asn) + L-Glutamine + ATP + H2O (R04212, EC 6.3.5.6). Catalysed by aspartyl-tRNA(Asn)/glutamyl-tRNA(Gln) amidotransferase subunit A: CUV01_08760, gatA (CUV01_12150), CUV01_13380; aspartyl-tRNA(Asn)/glutamyl-tRNA(Gln) amidotransferase subunit B: gatB (CUV01_11690); aspartyl-tRNA(Asn)/glutamyl-tRNA(Gln) amidotransferase subunit C: CUV01_12145.
L-Cysteine => L-Cysteinyl-tRNA(Cys). ATP + L-Cysteine + tRNA(Cys) <=> AMP + Diphosphate + L-Cysteinyl-tRNA(Cys) (R03650, EC 6.1.1.16). Catalysed by cysteinyl-tRNA synthetase: CUV01_17075.
Glutaminyl-tRNA => L-Glutamyl-tRNA(Gln). Glutaminyl-tRNA + L-Glutamate + Orthophosphate + ADP <=> L-Glutamyl-tRNA(Gln) + L-Glutamine + ATP + H2O (R03905, EC 6.3.5.7). Catalysed by aspartyl-tRNA(Asn)/glutamyl-tRNA(Gln) amidotransferase subunit A: CUV01_08760, gatA, CUV01_13380; aspartyl-tRNA(Asn)/glutamyl-tRNA(Gln) amidotransferase subunit B: gatB; aspartyl-tRNA(Asn)/glutamyl-tRNA(Gln) amidotransferase subunit C: CUV01_12145.
Glycine => Glycyl-tRNA(Gly). ATP + Glycine + tRNA(Gly) <=> AMP + Diphosphate + Glycyl-tRNA(Gly) (R03654, EC 6.1.1.14). Catalysed by glycyl-tRNA synthetase alpha chain: CUV01_17635; glycyl-tRNA synthetase beta chain: CUV01_17645.
L-Histidine => L-Histidyl-tRNA(His). ATP + L-Histidine + tRNA(His) <=> AMP + Diphosphate + L-Histidyl-tRNA(His) (R03655, EC 6.1.1.21). Catalysed by histidyl-tRNA synthetase: CUV01_00935.
L-Isoleucine => L-Isoleucyl-tRNA(Ile). ATP + L-Isoleucine + tRNA(Ile) <=> AMP + Diphosphate + L-Isoleucyl-tRNA(Ile) (R03656, EC 6.1.1.5). Catalysed by isoleucyl-tRNA synthetase: CUV01_11170.
L-Leucine => L-Leucyl-tRNA. ATP + L-Leucine + tRNA(Leu) <=> AMP + Diphosphate + L-Leucyl-tRNA (R03657, EC 6.1.1.4). Catalysed by leucyl-tRNA synthetase: CUV01_08050.
L-Lysine => L-Lysyl-tRNA. ATP + L-Lysine + tRNA(Lys) <=> AMP + Diphosphate + L-Lysyl-tRNA (R03658, EC 6.1.1.6). Catalysed by lysyl-tRNA synthetase, class I: CUV01_12715.
L-Methionine => L-Methionyl-tRNA. ATP + L-Methionine + tRNA(Met) <=> AMP + Diphosphate + L-Methionyl-tRNA (R03659, EC 6.1.1.10). Catalysed by methionyl-tRNA synthetase: CUV01_10955.
L-Methionyl-tRNA + 10-Formyltetrahydrofolate <=> Tetrahydrofolate + N-Formylmethionyl-tRNA (R03940, EC 2.1.2.9). Catalysed by methionyl-tRNA formyltransferase: CUV01_05365.
L-Phenylalanine => L-Phenylalanyl-tRNA(Phe). ATP + L-Phenylalanine + tRNA(Phe) <=> AMP + Diphosphate + L-Phenylalanyl-tRNA(Phe) (R03660, EC 6.1.1.20). Catalysed by phenylalanyl-tRNA synthetase alpha chain: CUV01_08705; phenylalanyl-tRNA synthetase beta chain: CUV01_05185.
L-Proline => L-Prolyl-tRNA(Pro). ATP + L-Proline + tRNA(Pro) <=> AMP + Diphosphate + L-Prolyl-tRNA(Pro) (R03661, EC 6.1.1.15). Catalysed by prolyl-tRNA synthetase: CUV01_14120.
L-Serine => L-Seryl-tRNA(Ser). ATP + L-Serine + tRNA(Ser) <=> AMP + Diphosphate + L-Seryl-tRNA(Ser) (R03662, EC 6.1.1.11). Catalysed by seryl-tRNA synthetase: CUV01_10310.
L-Threonine => L-Threonyl-tRNA(Thr). ATP + L-Threonine + tRNA(Thr) <=> AMP + Diphosphate + L-Threonyl-tRNA(Thr) (R03663, EC 6.1.1.3). Catalysed by threonyl-tRNA synthetase: CUV01_00270.
L-Tryptophan => L-Tryptophanyl-tRNA(Trp). ATP + L-Tryptophan + tRNA(Trp) <=> AMP + Diphosphate + L-Tryptophanyl-tRNA(Trp) (R03664, EC 6.1.1.2). Catalysed by tryptophanyl-tRNA synthetase: trpS (CUV01_02600).
L-Valine => L-Valyl-tRNA(Val). ATP + L-Valine + tRNA(Val) <=> AMP + Diphosphate + L-Valyl-tRNA(Val) (R03665, EC 6.1.1.9). Catalysed by valyl-tRNA synthetase: CUV01_15240.
L-Aspartate => L-Aspartyl-tRNA(Asp). tRNA(Asp) + L-Aspartate + ATP <=> L-Aspartyl-tRNA(Asp) + Diphosphate + AMP (R05577, EC 6.1.1.12). Catalysed by aspartyl-tRNA synthetase: CUV01_14255.
L-Glutamate => L-Glutamyl-tRNA(Glu). tRNA(Glu) + L-Glutamate + ATP <=> L-Glutamyl-tRNA(Glu) + Diphosphate + AMP (R05578, EC 6.1.1.17). Catalysed by glutamyl-tRNA synthetase: CUV01_05515, CUV01_11675.
L-Serine => L-Seryl-tRNA(Sec). ATP + L-Serine + tRNA(Sec) <=> AMP + Diphosphate + L-Seryl-tRNA(Sec) (R08218, EC 6.1.1.11). Catalysed by seryl-tRNA synthetase: CUV01_10310.

Other genes on the map:
CUV01_00375: tRNA-Ala [K14218]
CUV01_02385: tRNA-Ala [K14218]
CUV01_06865: tRNA-Ala [K14218]
CUV01_01840: tRNA-Arg [K14219]
CUV01_02485: tRNA-Arg [K14219]
CUV01_03495: tRNA-Arg [K14219]
CUV01_05405: tRNA-Arg [K14219]
CUV01_15970: tRNA-Asn [K14220]
CUV01_17195: tRNA-Asp [K14221]
CUV01_17200: tRNA-Asp [K14221]
CUV01_03410: tRNA-Cys [K14222]
CUV01_14445: tRNA-Gln [K14223]
CUV01_15700: tRNA-Glu [K14224]
CUV01_02625: tRNA-Gly [K14225]
CUV01_15810: tRNA-Gly [K14225]
CUV01_18170: tRNA-Gly [K14225]
CUV01_16420: tRNA-His [K14226]
CUV01_02390: tRNA-Ile [K14227]
CUV01_06870: tRNA-Ile [K14227]
CUV01_02710: tRNA-Leu [K14228]
CUV01_04720: tRNA-Leu [K14228]
CUV01_10945: tRNA-Leu [K14228]
CUV01_11900: tRNA-Leu [K14228]
CUV01_16620: tRNA-Leu [K14228]
CUV01_10420: tRNA-Lys [K14229]
CUV01_00090: tRNA-Met [K14230]
CUV01_02370: tRNA-Met [K14230]
CUV01_06850: tRNA-Met [K14230]
CUV01_09560: tRNA-Met [K14230]
CUV01_18385: tRNA-Met [K14230]
CUV01_02050: tRNA-Phe [K14231]
CUV01_01120: tRNA-Pro [K14232]
CUV01_04200: tRNA-Pro [K14232]
CUV01_13635: tRNA-Pro [K14232]
CUV01_00220: tRNA-Ser [K14233]
CUV01_16205: tRNA-Ser [K14233]
CUV01_17945: tRNA-Ser [K14233]
CUV01_17955: tRNA-Ser [K14233]
CUV01_03650: tRNA-Thr [K14234]
CUV01_09995: tRNA-Thr [K14234]
CUV01_14290: tRNA-Thr [K14234]
CUV01_10080: tRNA-Trp [K14235]
CUV01_11180: tRNA-Tyr [K14236]
CUV01_01725: tRNA-Val [K14237]
CUV01_09285: tRNA-Val [K14237]
CUV01_15995: tRNA-Val [K14237]
